MapMan bin: Chromatin organisation > nucleosome remodeling > SWI/SNF chromatin remodeling complexes > BAF-type modules > component BRD
Species: Brassica napus
Database: MapMan bin assignment (PLAZA 5.0)
Identifier: 12.4.1.2.2
Parent bin: Chromatin organisation > nucleosome remodeling > SWI/SNF chromatin remodeling complexes > BAF-type modules

Genes assigned to this bin (8):
- A07p15530
- A06p16670
- C05p19290
- A07p42000
- A08p29290
- C07p22900
- C06p50570
- C08p20310
